Cytoskeleton organisation > microfilament network > actin organisation > regulator protein (CAP1)
Cucumis sativus L., MapMan bin assignment (PLAZA 5.0)

Identifier: 20.2.3.2
Parent bin: Cytoskeleton organisation > microfilament network > actin organisation

Genes assigned to this bin (2):
- CsaV3_2G014670
- CsaV3_7G023520
